Alpha-ribazole biosynthesis in Rhodoferax aquaticus

Class: Nucleoside biosynthesis. Proteins placed by automatic annotation (unreviewed entries).

Sub-pathway: alpha-ribazole from 5,6-dimethylbenzimidazole
Step 1 of 2: nicotinate-nucleotide--dimethylbenzimidazole phosphoribosyltransferase (EC 2.4.2.21). Genes: cobT (EXZ61_08105, A0A515EN92)
  5,6-dimethylbenzimidazole + nicotinate beta-D-ribonucleotide = alpha-ribazole 5'-phosphate + nicotinate + H(+) [RHEA:11196]
